# Lysine degradation - Pontibacillus chungwhensis
KEGG pathway pchu00310
Organism: Pontibacillus chungwhensis (Prokaryotes > Bacteria > Bacilli > Pontibacillus)
The steps and any description are KEGG's general ones. This genome's genes are matched to them by orthology.
Class: Metabolism > Amino acid metabolism

[Reactions]
5-Oxopentanoate <=> Glutarate. 5-Oxopentanoate + NAD+ + H2O <=> Glutarate + NADH + H+ (R02401, EC 1.2.1.20). Catalysed by succinate-semialdehyde dehydrogenase / glutarate-semialdehyde dehydrogenase: QNI29_10820.
Crotonoyl-CoA => (S)-3-Hydroxybutanoyl-CoA. (S)-3-Hydroxybutanoyl-CoA <=> Crotonoyl-CoA + H2O (R03026, EC 4.2.1.17). Catalysed by enoyl-CoA hydratase: QNI29_13970.
Acetoacetyl-CoA => Acetyl-CoA. 2 Acetyl-CoA <=> CoA + Acetoacetyl-CoA (R00238, EC 2.3.1.9). Catalysed by acetyl-CoA C-acetyltransferase: QNI29_04240, QNI29_19640.
[Dihydrolipoyllysine-residue succinyltransferase] S-glutaryldihydrolipoyllysine => Glutaryl-CoA. Glutaryl-CoA + Enzyme N6-(dihydrolipoyl)lysine <=> CoA + [Dihydrolipoyllysine-residue succinyltransferase] S-glutaryldihydrolipoyllysine (R02571, EC 2.3.1.61). Catalysed by 2-oxoglutarate dehydrogenase E2 component (dihydrolipoamide succinyltransferase): odhB (QNI29_03720).
Enzyme N6-(dihydrolipoyl)lysine => Enzyme N6-(lipoyl)lysine. Enzyme N6-(dihydrolipoyl)lysine + NAD+ <=> Enzyme N6-(lipoyl)lysine + NADH + H+ (R07618, EC 1.8.1.4). Catalysed by dihydrolipoyl dehydrogenase: lpdA (QNI29_09155), QNI29_12955, lpdA (QNI29_14060).
D-Lysine <=> 6-Amino-2-oxohexanoate. D-Lysine + 2-Oxo acid <=> 6-Amino-2-oxohexanoate + D-Amino acid (R02851, EC 2.6.1.21). Catalysed by D-alanine transaminase: dat (QNI29_04075).
4-Trimethylammoniobutanal => 4-Trimethylammoniobutanoate. 4-Trimethylammoniobutanal + NAD+ + H2O <=> 4-Trimethylammoniobutanoate + NADH + H+ (R03283, EC 1.2.1.3). Catalysed by aldehyde dehydrogenase (NAD+): QNI29_02240, QNI29_12095, QNI29_13630, QNI29_13960.
